Photosynthesis - Malania oleifera
KEGG pathway mof00195
Organism: Malania oleifera (Eukaryotes > Plants > Eudicots > Ximeniaceae)
Derived from the reference map by orthology, which does not show that the pathway is active here.
Class: Metabolism > Energy metabolism

[Reactions]
Plastoquinol + Oxidized plastocyanin => Plastoquinone + Reduced plastocyanin. Plastoquinol + 2 Oxidized plastocyanin + 2 H+ <=> Plastoquinone + 2 Reduced plastocyanin + 4 H+ (R03817, EC 7.1.1.6). Catalysed by cytochrome b6-f complex iron-sulfur subunit: 131147682.
Plastoquinone + H2O => Plastoquinol + Oxygen. 2 H2O + 2 Plastoquinone + 4 hn <=> Oxygen + 2 Plastoquinol (R09503, EC 1.10.3.9). Catalysed by photosystem II P680 reaction center D2 protein: 131149778.
Reduced plastocyanin + Oxidized ferredoxin => Oxidized plastocyanin + Reduced ferredoxin. Reduced plastocyanin + Oxidized ferredoxin + hn <=> Oxidized plastocyanin + Reduced ferredoxin (R09542, EC 1.97.1.12). Catalysed by photosystem I P700 chlorophyll a apoprotein A2: 131155213.

[Other genes on the map]
131143493: LOW QUALITY PROTEIN: photosystem II CP43 reaction center protein-like [K02705]
131144730: oxygen-evolving enhancer protein 1, chloroplastic-like [K02716]
131149334: oxygen-evolving enhancer protein 2, chloroplastic-like isoform X1 [K02717]
131165575: psbP-like protein 1, chloroplastic isoform X1 [K02717]
131153483: photosynthetic NDH subunit of lumenal location 3, chloroplastic-like [K08901]
131153521: photosynthetic NDH subunit of lumenal location 3, chloroplastic-like [K08901]
131154098: photosynthetic NDH subunit of lumenal location 3, chloroplastic-like [K08901]
131154099: photosynthetic NDH subunit of lumenal location 3, chloroplastic-like [K08901]
131154481: oxygen-evolving enhancer protein 3, chloroplastic-like [K08901]
131144209: photosystem II 10 kDa polypeptide, chloroplastic [K03541]
131162930: photosystem II 22 kDa protein, chloroplastic [K03542]
131155498: photosystem II reaction center W protein, chloroplastic [K02721]
131144662: photosystem II core complex proteins psbY, chloroplastic [K02723]
131148739: photosystem II repair protein PSB27-H1, chloroplastic [K08902]
131156154: photosystem II reaction center PSB28 protein, chloroplastic [K08903]
131152349: photosystem I reaction center subunit II, chloroplastic-like [K02692]
131154860: photosystem I reaction center subunit IV B, chloroplastic [K02693]
131160393: photosystem I reaction center subunit III, chloroplastic [K02694]
131168393: photosystem I reaction center subunit V, chloroplastic [K08905]
131160624: uncharacterized protein LOC131160624 [K02698]
131160672: photosystem I reaction center subunit psaK, chloroplastic [K02698]
131154515: photosystem I reaction center subunit XI, chloroplastic [K02699]
131145917: photosystem I reaction center subunit N, chloroplastic [K02701]
131149824: photosystem I subunit O [K14332]
131148237: LOW QUALITY PROTEIN: cytochrome b6 [K02635]
131162141: plastocyanin [K02638]
131144143: ferredoxin
